selenate reduction

Organism: Zea mays Ky21
Source: MaizeGDB_E2P2_Ky21 E2P2 pathway table (computationally predicted pathway/genome database)

Reaction steps:
1. selenate + ATP + 2 H+ => adenosine 5'-phosphoselenate + diphosphate (EC 2.7.7.4; RXN-12720)
   enzyme: sulfate adenylyltransferase, encoded by Zm00031ab051380, Zm00031ab059340, Zm00031ab093180, Zm00031ab223780, Zm00031ab441050
2. adenosine 5'-phosphoselenate + 2 glutathione => selenite + AMP + glutathione disulfide + 3 H+ (EC 1.8.4.9; RXN-12721)
   enzyme: adenylyl-sulfate reductase (glutathione), encoded by Zm00031ab109830, Zm00031ab142540, Zm00031ab335800
3. selenite + 4 glutathione + 2 H+ => selenodiglutathione + glutathione disulfide + 3 H2O (RXN-12864; spontaneous)
4. selenodiglutathione + NADPH + H+ => glutathioselenol + glutathione + NADP+ (EC 1.8.1; RXN-12865)
   no enzyme is linked to this step in the database
5. glutathioselenol + NADPH + H+ => hydrogen selenide + glutathione + NADP+ (EC 1.8.1; RXN-12867)
   no enzyme is linked to this step in the database

Genes (8): Zm00031ab051380, Zm00031ab059340, Zm00031ab093180, Zm00031ab223780, Zm00031ab441050, Zm00031ab109830, Zm00031ab142540, Zm00031ab335800

Identifier: PWY-6932
Synonyms: selenium metabolism; selenium assimilation
Pathway class: Selenium Metabolism
Linked pathways: hydrogen sulfide -> L-cysteine biosynthesis I
Evidence in the reference record: computational

Summary (from the reference record of this pathway):
General Background Selenium is an essential micronutrient for animals and humans but has not yet been proven to be an essential micronutrient for land plants [PMID 11683552, 16307305]. There is evidence, however, of Chlamydomonas proteins that contains a selenocysteine residue suggesting that algal species might also require Se0 [PMID 17105189, 12110581]. The health requirement of Se0 for humans and animals can be met by crops and forage plants that contain selenocompounds. Helianthus annuus among the oilseed crops was shown to be a good source for this micronutrient [PMID 15012198]. Despite its importance as a micronutrient, higher concentrations of Se0 are toxic to humans, other animals, and plants largely because transporters and enzymes involved in sulfur and sulfo-compound metabolism can often erroneously substitute Se0 for sulfur and can misincorporate seleno-amino acids into proteins [PMID 21913064, 12753978, 16661781]. In general, plants take up both selenate and selenite from soil. A series of reduction steps converts selenate to selenide / hydrogen selenide and this is assimilated into the seleno-amino acids selenocysteine and selenomethionine [PMID 19309459]. About This Pathway In many plant species the metabolism of selenium appears to mirror the metabolism of sulfur and often uses the same enzymes. Therefore, although this pathway has not been completely elucidated in plants, it has been built based on the comparable reductive sulfur assimilation pathway found in plants [PMID 16307305]. As in the sulfur reduction pathway, the ATP sulfurylase enzyme appears to catalyze the first step in selenium reduction. This claim is supported by the finding that overexpression of an Arabiopsis ATP sulfurylase promotes selenate reduction [PMID 9880353, 15941393]. The second step in the pathway is still being investigated. There is evidence for non-enzymatic conversion of adenosine 5'-phosphoselenate to selenite in vitro [PMID 328009], but selenite reductase activity has been observed in planta and has been measured in a number of selenium hyperaccumulators [PMID 15941393]. The latter part of the pathway is believed to differ from the parallel sulfur pathway. To date, there is no evidence that a sulfite reductase enzyme is needed to catalyze the transformation of selenite to hydrogen selenide in plants. Rather, evidence collected using pea chloroplasts suggests that this reaction can proceed non-enzymatically and uses both glutathione and NADPH as reducing agents. Expected intermediates are glutathioselenol and glutathioselenol. Analyses of the overall reduction of selenate to organic selenium suggest that the first step of selenate reduction is rate-limiting [PMID 9701603]. This pathway is believed to occur in the choloroplast [PMID 12753978].
